# Cysteine and methionine metabolism - Pseudoalteromonas luteoviolacea
KEGG pathway plz00270
Organism: Pseudoalteromonas luteoviolacea (Prokaryotes > Bacteria > other Gammaproteobacteria > Pseudoalteromonas)
Genes are placed on KEGG's reference pathway by orthology. The organism may not use every step.
Class: Metabolism > Amino acid metabolism

Cysteine and methionine are sulfur-containing amino acids. Cysteine is synthesized from serine through different pathways in different organism groups. In bacteria and plants, cysteine is converted from serine (via acetylserine) by transfer of hydrogen sulfide. In animals, methionine-derived homocysteine is used as sulfur source and its condensation product with serine (cystathionine) is converted to cysteine. Cysteine is metabolized to pyruvate in multiple routes. Methionine is an essential amino acid, which animals cannot synthesize. In bacteria and plants, methionine is synthesized from aspartate. S-Adenosylmethionine (SAM), synthesized from methionine and ATP, is a methyl group donor in many important transfer reactions including DNA methylation for regulation of gene expression. SAM may also be used to regenerate methionine in the methionine salvage pathway.

Methionine biosynthesis, aspartate => homoserine => methionine (module M00017, complete in this genome):
1) L-Aspartate => 4-Phospho-L-aspartate. ATP + L-Aspartate <=> ADP + 4-Phospho-L-aspartate (R00480, EC 2.7.2.4). Catalysed by aspartate kinase: S4054249_11505, S4054249_05260; bifunctional aspartokinase / homoserine dehydrogenase 1: thrA (S4054249_05445); bifunctional aspartokinase / homoserine dehydrogenase 2: S4054249_01340.
2) 4-Phospho-L-aspartate => L-Aspartate 4-semialdehyde. L-Aspartate 4-semialdehyde + Orthophosphate + NADP+ <=> 4-Phospho-L-aspartate + NADPH + H+ (R02291, EC 1.2.1.11). Catalysed by aspartate-semialdehyde dehydrogenase: S4054249_22825, S4054249_17100.
3) L-Aspartate 4-semialdehyde <=> L-Homoserine. L-Homoserine + NAD+ <=> L-Aspartate 4-semialdehyde + NADH + H+ (R01773, EC 1.1.1.3). Catalysed by bifunctional aspartokinase / homoserine dehydrogenase 1: thrA; bifunctional aspartokinase / homoserine dehydrogenase 2: S4054249_01340. Alternatively: L-Homoserine + NADP+ <=> L-Aspartate 4-semialdehyde + NADPH + H+ (R01775, EC 1.1.1.3). Catalysed by bifunctional aspartokinase / homoserine dehydrogenase 1: thrA; bifunctional aspartokinase / homoserine dehydrogenase 2: S4054249_01340.
4) L-Homoserine <=> O-Succinyl-L-homoserine. Succinyl-CoA + L-Homoserine <=> CoA + O-Succinyl-L-homoserine (R01777, EC 2.3.1.46). Catalysed by homoserine O-succinyltransferase/O-acetyltransferase: S4054249_16400.
5) O-Succinyl-L-homoserine => L-Cystathionine. O-Succinyl-L-homoserine + L-Cysteine <=> L-Cystathionine + Succinate (R03260, EC 2.5.1.48). Catalysed by cystathionine gamma-synthase: S4054249_01335.
6) From the product of step 3: L-Homoserine => O-Phospho-L-homoserine. ATP + L-Homoserine <=> ADP + O-Phospho-L-homoserine (R01771, EC 2.7.1.39). Catalysed by homoserine kinase: S4054249_05450.
7) O-Phospho-L-homoserine => L-Cystathionine. Reaction R13363. No gene is listed for this step.
8) L-Cystathionine => L-Homocysteine. L-Cystathionine + H2O <=> L-Homocysteine + Ammonia + Pyruvate (R01286, EC 4.4.1.13). Catalysed by cysteine-S-conjugate beta-lyase: S4054249_09045.
9) L-Homocysteine => L-Methionine. 5-Methyltetrahydrofolate + L-Homocysteine <=> Tetrahydrofolate + L-Methionine (R00946, EC 2.1.1.13). Catalysed by 5-methyltetrahydrofolate--homocysteine methyltransferase: S4054249_16390. Alternatively: 5-Methyltetrahydropteroyltri-L-glutamate + L-Homocysteine <=> Tetrahydropteroyltri-L-glutamate + L-Methionine (R04405, EC 2.1.1.14). Catalysed by 5-methyltetrahydropteroyltriglutamate--homocysteine methyltransferase: S4054249_10185, S4054249_14875.

Cysteine biosynthesis, serine => cysteine (module M00021, complete in this genome):
1) L-Serine <=> O-Acetyl-L-serine. L-Serine + Acetyl-CoA <=> O-Acetyl-L-serine + CoA (R00586, EC 2.3.1.30). Catalysed by serine O-acetyltransferase: cysE (S4054249_02315).
2) O-Acetyl-L-serine + Hydrogen sulfide => L-Cysteine. O-Acetyl-L-serine + Hydrogen sulfide <=> L-Cysteine + Acetate (R00897, EC 2.5.1.47). Catalysed by cysteine synthase: S4054249_03040, S4054249_15370.

Methionine salvage pathway (module M00034, partly present):
1) L-Methionine => S-Adenosyl-L-methionine. Orthophosphate + Diphosphate + S-Adenosyl-L-methionine <=> ATP + L-Methionine + H2O (R00177, EC 2.5.1.6). Catalysed by S-adenosylmethionine synthetase: S4054249_05705, S4054249_20195.
2) S-Adenosyl-L-methionine => S-Adenosylmethioninamine. S-Adenosyl-L-methionine + H+ <=> S-Adenosylmethioninamine + CO2 (R00178, EC 4.1.1.50). Catalysed by S-adenosylmethionine decarboxylase: S4054249_01595, S4054249_02675.
3) S-Adenosylmethioninamine => 5'-Methylthioadenosine. S-Adenosylmethioninamine + Putrescine <=> 5'-Methylthioadenosine + Spermidine (R01920, EC 2.5.1.16). Catalysed by spermidine synthase: S4054249_00800, S4054249_02670, S4054249_07760.
4) 5'-Methylthioadenosine => 5-Methylthio-D-ribose. 5'-Methylthioadenosine + H2O <=> Adenine + 5-Methylthio-D-ribose (R01401, EC 3.2.2.9). Catalysed by adenosylhomocysteine nucleosidase: S4054249_03235.
5) 5-Methylthio-D-ribose => S-Methyl-5-thio-D-ribose 1-phosphate. ATP + 5-Methylthio-D-ribose <=> ADP + S-Methyl-5-thio-D-ribose 1-phosphate (R04143, EC 2.7.1.100). Catalysed by 5-methylthioribose kinase: S4054249_00530.
  Alternative to steps 4-5: 5'-Methylthioadenosine => S-Methyl-5-thio-D-ribose 1-phosphate. 5'-Methylthioadenosine + Orthophosphate <=> Adenine + S-Methyl-5-thio-D-ribose 1-phosphate (R01402, EC 2.4.2.28). Catalysed by purine-nucleoside/S-methyl-5'-thioadenosine phosphorylase / adenosine deaminase: S4054249_15905.
6) S-Methyl-5-thio-D-ribose 1-phosphate <=> S-Methyl-5-thio-D-ribulose 1-phosphate (R04420, EC 5.3.1.23). Catalysed by methylthioribose-1-phosphate isomerase: S4054249_00535.
7) S-Methyl-5-thio-D-ribulose 1-phosphate => 2,3-Diketo-5-methylthiopentyl-1-phosphate. S-Methyl-5-thio-D-ribulose 1-phosphate <=> 2,3-Diketo-5-methylthiopentyl-1-phosphate + H2O (R07392, EC 4.2.1.109). Catalysed by methylthioribulose-1-phosphate dehydratase: S4054249_00555.
8) 2,3-Diketo-5-methylthiopentyl-1-phosphate => 2-Hydroxy-3-keto-5-methylthiopentenyl-1-phosphate. Reaction R07393. No gene is listed for this step.
9) 2-Hydroxy-3-keto-5-methylthiopentenyl-1-phosphate => 1,2-Dihydroxy-5-(methylthio)pent-1-en-3-one. Reaction R07394. No gene is listed for this step.
  Alternative to steps 8-9: 2,3-Diketo-5-methylthiopentyl-1-phosphate => 1,2-Dihydroxy-5-(methylthio)pent-1-en-3-one. 2,3-Diketo-5-methylthiopentyl-1-phosphate + H2O <=> 1,2-Dihydroxy-5-(methylthio)pent-1-en-3-one + Orthophosphate (R07395, EC 3.1.3.77). Catalysed by enolase-phosphatase E1: S4054249_00550.
10) 1,2-Dihydroxy-5-(methylthio)pent-1-en-3-one => 4-Methylthio-2-oxobutanoic acid. 1,2-Dihydroxy-5-(methylthio)pent-1-en-3-one + Oxygen <=> 4-Methylthio-2-oxobutanoic acid + Formate (R07364, EC 1.13.11.54). Catalysed by 1,2-dihydroxy-3-keto-5-methylthiopentene dioxygenase: S4054249_00545.
11) 4-Methylthio-2-oxobutanoic acid => L-Methionine. Reaction R07396 or R12507. No gene is listed for this step.

Further reactions:
  S-Adenosyl-L-homocysteine => S-Ribosyl-L-homocysteine. S-Adenosyl-L-homocysteine + H2O <=> S-Ribosyl-L-homocysteine + Adenine (R00194, EC 3.2.2.9). Catalysed by adenosylhomocysteine nucleosidase: S4054249_03235.
  L-Methionine => Methanethiol. L-Methionine + H2O <=> Methanethiol + Ammonia + 2-Oxobutanoate (R00654, EC 4.4.1.11). Catalysed by methionine-gamma-lyase: S4054249_16840.
  Methanethiol => L-Methionine. O-Acetyl-L-homoserine + Methanethiol <=> L-Methionine + Acetate (R00651, EC 2.5.1.49). Catalysed by O-acetylhomoserine (thiol)-lyase: S4054249_10960.
  S-Adenosyl-L-methionine => N-Acyl-L-homoserine lactone + 5'-Methylthioadenosine. Acyl-[acyl-carrier protein] + S-Adenosyl-L-methionine <=> Acyl-carrier protein + 5'-Methylthioadenosine + N-Acyl-L-homoserine lactone (R08940, EC 2.3.1.184). Catalysed by acyl homoserine lactone synthase: S4054249_18890.
  1,2-Dihydroxy-5-(methylthio)pent-1-en-3-one => 3-(Methylthio)propanoate. 1,2-Dihydroxy-5-(methylthio)pent-1-en-3-one + Oxygen <=> 3-(Methylthio)propanoate + Formate + CO (R07363, EC 1.13.11.53). Catalysed by 1,2-dihydroxy-3-keto-5-methylthiopentene dioxygenase: S4054249_00545.
  L-Homoserine => O-Acetyl-L-homoserine. Acetyl-CoA + L-Homoserine <=> CoA + O-Acetyl-L-homoserine (R01776, EC 2.3.1.31). Catalysed by homoserine O-succinyltransferase/O-acetyltransferase: S4054249_16400.
  O-Acetyl-L-homoserine => L-Homocysteine. O-Acetyl-L-homoserine + Hydrogen sulfide <=> L-Homocysteine + Acetate (R01287, EC 2.5.1.49). Catalysed by O-acetylhomoserine (thiol)-lyase: S4054249_10960.
  O-Acetyl-L-homoserine => L-Homocysteine. O-Acetyl-L-homoserine + Thiosulfate + Thioredoxin + H+ <=> L-Homocysteine + Sulfite + Thioredoxin disulfide + Acetate (R02026). Catalysed by cystathionine gamma-synthase: S4054249_01335; O-acetylhomoserine (thiol)-lyase: S4054249_10960.
  O-Acetyl-L-homoserine => L-Cystathionine. O-Acetyl-L-homoserine + L-Cysteine <=> L-Cystathionine + Acetate (R03217, EC 2.5.1.48). Catalysed by cystathionine gamma-synthase: S4054249_01335.
  O-Succinyl-L-homoserine => 2-Oxobutanoate. O-Succinyl-L-homoserine + H2O <=> 2-Oxobutanoate + Succinate + Ammonia (R00999, EC 2.5.1.48). Catalysed by cystathionine gamma-synthase: S4054249_01335.
  2-Oxobutanoate <=> (S)-2-Aminobutanoate. (S)-2-Aminobutanoate + 2-Oxoglutarate <=> 2-Oxobutanoate + L-Glutamate (R10991, EC 2.6.1.42). Catalysed by branched-chain amino acid aminotransferase: S4054249_01465.
  (S)-2-Aminobutanoate => gamma-L-Glutamyl-L-2-aminobutyrate. ATP + L-Glutamate + (S)-2-Aminobutanoate <=> ADP + Orthophosphate + gamma-L-Glutamyl-L-2-aminobutyrate (R10993, EC 6.3.2.2). Catalysed by glutamate---cysteine ligase: S4054249_15890.
  gamma-L-Glutamyl-L-2-aminobutyrate => Ophthalmate. ATP + gamma-L-Glutamyl-L-2-aminobutyrate + Glycine <=> ADP + Orthophosphate + Ophthalmate (R10994, EC 6.3.2.3). Catalysed by glutathione synthase: S4054249_04580.
  O-Succinyl-L-homoserine => L-Homocysteine. O-Succinyl-L-homoserine + Hydrogen sulfide <=> L-Homocysteine + Succinate (R01288, EC 2.5.1.48). Catalysed by cystathionine gamma-synthase: S4054249_01335.
  L-Cysteine <=> Pyruvate. L-Cysteine + H2O <=> Hydrogen sulfide + Pyruvate + Ammonia (R00782, EC 4.4.1.13). Catalysed by cysteine-S-conjugate beta-lyase: S4054249_09045.
  3-Sulfino-L-alanine => 3-Sulfinylpyruvate. 3-Sulfino-L-alanine + 2-Oxoglutarate <=> 3-Sulfinylpyruvate + L-Glutamate (R02619, EC 2.6.1.1). Catalysed by aspartate aminotransferase: S4054249_18845, S4054249_15785.
  Mercaptopyruvate => Pyruvate. Mercaptopyruvate + Thioredoxin <=> Hydrogen sulfide + Pyruvate + Thioredoxin disulfide (R03105, EC 2.8.1.2). Catalysed by thiosulfate/3-mercaptopyruvate sulfurtransferase: S4054249_02265.
  L-Cysteine <=> Mercaptopyruvate. L-Cysteine + 2-Oxoglutarate <=> Mercaptopyruvate + Glutamate (R00896, EC 2.6.1.1). Catalysed by aspartate aminotransferase: S4054249_18845, S4054249_15785.
  L-Cysteate <=> 3-Sulfopyruvate. L-Cysteate + 2-Oxoglutarate <=> 3-Sulfopyruvate + L-Glutamate (R02433, EC 2.6.1.1). Catalysed by aspartate aminotransferase: S4054249_18845, S4054249_15785.
  D-Cysteine => Pyruvate. D-Cysteine + H2O <=> Hydrogen sulfide + Ammonia + Pyruvate (R01874, EC 4.4.1.15). Catalysed by D-cysteine desulfhydrase: S4054249_10095.
  L-Cystine => Thiocysteine. L-Cystine + H2O <=> Pyruvate + Ammonia + Thiocysteine (R02408, EC 4.4.1.13). Catalysed by cysteine-S-conjugate beta-lyase: S4054249_09045.
  L-Serine => Dehydroalanine. L-Serine <=> Dehydroalanine + H2O (R00590, EC 4.3.1.17). Catalysed by L-serine dehydratase: S4054249_14995.
  O-Phospho-L-serine <=> 3-Phosphonooxypyruvate. O-Phospho-L-serine + 2-Oxoglutarate <=> 3-Phosphonooxypyruvate + L-Glutamate (R04173, EC 2.6.1.52). Catalysed by phosphoserine aminotransferase: S4054249_09490.
  3-Phosphonooxypyruvate <=> 3-Phospho-D-glycerate. 3-Phospho-D-glycerate + NAD+ <=> 3-Phosphonooxypyruvate + NADH + H+ (R01513, EC 1.1.1.95). Catalysed by D-3-phosphoglycerate dehydrogenase / 2-oxoglutarate reductase: S4054249_04870.
  O-Phospho-L-serine => L-Cysteine. O-Phospho-L-serine + Hydrogen sulfide <=> L-Cysteine + Orthophosphate (R07274, EC 2.5.1.47). Catalysed by cysteine synthase: S4054249_03040, S4054249_15370.
  L-Methionine S-oxide => L-Methionine. L-Methionine + Thioredoxin disulfide + H2O <=> L-Methionine S-oxide + Thioredoxin (R02025, EC 1.8.4.14). Catalysed by L-methionine (R)-S-oxide reductase: S4054249_11670, S4054249_15790.
  (2R)-3-Sulfolactate <=> 3-Sulfopyruvate. (2R)-3-Sulfolactate + NAD+ <=> 3-Sulfopyruvate + NADH + H+ (R07136, EC 1.1.1.37). Catalysed by malate dehydrogenase: S4054249_04865.

Modules complete in this genome:
  Cysteine biosynthesis, serine => cysteine (M00021)
  Methionine biosynthesis, aspartate => homoserine => methionine (M00017)
